One subsystem of EMBL GEMs Pelagirhabdus alkalitolerans S5, a genome-scale metabolic model of Pelagirhabdus alkalitolerans S5: 3 reactions and 3 genes.
The model file names no subsystems; reactions are grouped by the subsystem or pathway that their identifiers have in BiGG, VMH, KEGG or MetaCyc, so a group may be only a fragment of its pathway.

- Glyoxylate + H2O + O2 -> H+ + Hydrogen peroxide + Oxalate in the cytosol. Glyoxylate dehydrogenase (EC 1.2.3.5), encoded by WP_090795476.1.
- Glycine + H2O + O2 -> Glyoxylate + Hydrogen peroxide + Ammonium in the cytosol. Glycine oxidase (EC 1.4.3.19, 1.4.3.3), encoded by WP_090793235.1.
- Glyoxylate + L-Serine <-> Glycine + Hydroxypyruvate in the cytosol. Serine-glyoxilate aminotransferase (EC 2.6.1.45), encoded by WP_090796312.1.

Subsystem: Glyoxylate and dicarboxylate metabolism